# Ascorbate and aldarate metabolism - Hyperoodon ampullatus (northern bottlenose whale)
KEGG pathway hamp00053
Organism: Hyperoodon ampullatus (northern bottlenose whale)
Projected from a reference pathway through KEGG orthologs, so not all of it need apply to this organism.
Only part of this genome's gene assignments is listed here.
Class: Metabolism > Carbohydrate metabolism

Ascorbate biosynthesis, animals, glucose-1P => ascorbate (module M00129, partly present):
(1) D-Glucose 1-phosphate => UDP-glucose. Reaction R00289.
(2) UDP-glucose => UDP-glucuronate. UDP-glucose + H2O + 2 NAD+ <=> UDP-glucuronate + 2 NADH + 2 H+ (R00286, EC 1.1.1.22). Catalysed by UDPglucose 6-dehydrogenase: UGDH (307047749).
(3) UDP-glucuronate <=> beta-D-Glucuronoside. Reaction R01383.
(4) beta-D-Glucuronoside => D-Glucuronate. H2O + beta-D-Glucuronoside <=> D-Glucuronate + Alcohol (R01478, EC 3.2.1.31). Catalysed by beta-glucuronidase: GUSB (307062796).
(5) D-Glucuronate <=> L-Gulonate. L-Gulonate + NADP+ <=> D-Glucuronate + NADPH + H+ (R01481, EC 1.1.1.2). Catalysed by alcohol dehydrogenase (NADP+): AKR1A1 (307048928).
(6) L-Gulonate <=> L-Gulono-1,4-lactone. L-Gulono-1,4-lactone + H2O <=> L-Gulonate (R02933, EC 3.1.1.17). Catalysed by gluconolactonase: RGN (307069392).
(7) L-Gulono-1,4-lactone => Ascorbate. L-Gulono-1,4-lactone + Oxygen <=> L-xylo-Hexulonolactone + Hydrogen peroxide (R03184, EC 1.1.3.8). Catalysed by L-gulonolactone oxidase: LOC307054945 (307054945). Then: Ascorbate <=> L-xylo-Hexulonolactone (R00647). Non-enzymatic. Alternatively: L-Gulono-1,4-lactone + Oxygen <=> Ascorbate + Hydrogen peroxide (R10053, EC 1.1.3.8). Catalysed by L-gulonolactone oxidase: LOC307054945.

Further reactions:
- D-Glucuronolactone <=> D-Glucarate. D-Glucuronolactone + NAD+ + 2 H2O <=> D-Glucarate + NADH + H+ (R02957, EC 1.2.1.3). Catalysed by aldehyde dehydrogenase family 9 member A1: ALDH9A1 (307049184).
